Path2Models BMID000000140792: Lysine biosynthesis
Organism: Drosophila sechellia
6 reactions and 6 genes.
The model assigns no subsystems; reactions are grouped by the KEGG pathway of their KEGG reaction, so a group may be only a fragment of its pathway. Arrows are two-way because the pipeline did not curate directions.

1. L-2-aminoadipate-6-semialdehyde:NAD(P)+ 6-oxidoreductase, EC 1.2.1.31
   H(+) + L-2-aminoadipate + ATP ⇌ diphosphate(3-) + L-Aminoadipate_adenylate  (intracellular)
   Genes: Aldh7A1

2. L-2-Aminoadipate-6-semialdehyde:NAD(P)+ 6-oxidoreductase, EC 1.2.1.31
   L-Aminoadipate_adenylate + Holo-Lys2 ⇌ H(+) + AMP + alpha-Aminoadipoyl-S-acyl enzyme  (intracellular)
   Genes: Aldh7A1

3. L-2-Aminoadipate-6-semialdehyde:NAD(P)+ 6-oxidoreductase, EC 1.2.1.31
   H(+) + alpha-Aminoadipoyl-S-acyl enzyme + NADPH ⇌ allysine zwitterion + NADP(+) + Holo-Lys2  (intracellular)
   Genes: Aldh7A1

4. N6-(L-1,3-Dicarboxypropyl)-L-lysine:NADP+ oxidoreductase, EC 1.5.1.10, 1.5.1.9
   H2O + L-saccharopine + NADP(+) ⇌ H(+) + allysine zwitterion + NADPH + L-glutamate  (intracellular)
   Genes: LKRSDH

5. 2-Hydroxybutane-1,2,4-tricarboxylate hydro-lyase, EC 4.2.1.114, 4.2.1.36, 4.2.1.79
   H2O + but-1-ene-1,2,4-tricarboxylate ⇌ (2R)-homocitrate  (intracellular)
   Genes: mAcon1 or Irp-1A or mAcon2 or Irp-1B

6. N6-(L-1,3-Dicarboxypropyl)-L-lysine:NAD+ oxidoreductase (L-lysine-forming), EC 1.5.1.7
   H2O + L-saccharopine + NAD(+) ⇌ H(+) + NADH(2-) + 2-oxoglutarate + L-lysinium(1+)  (intracellular)
   Genes: LKRSDH

Genes: Aldh7A1, mAcon1, Irp-1A, mAcon2, Irp-1B, LKRSDH